# Bacterial chemotaxis - Actinomarinicola tropica
KEGG pathway atq02030
Organism: Actinomarinicola tropica (Prokaryotes > Bacteria > Actinomycetota > Actinomarinicola)
The steps and any description are KEGG's general ones. This genome's genes are matched to them by orthology.
Class: Cellular Processes > Cell motility

Chemotaxis is the process by which cells sense chemical gradients in their environment and then move towards more favorable conditions. In chemotaxis, events at the receptors control autophosphorylation of the CheA histidine kinase, and the phosphohistidine is the substrate for the response regulator CheY, which catalyzes the transfer of the phosphoryl group to a conserved aspartate. The resulting CheY-P can interact with the switch mechanism in the motor. This interaction causes a change in behavior, such as in direction or speed of rotation of flagella.

## Interactions and regulation (reference wiring, genes placed by orthology)
- GH723_06320 [cheA] activates GH723_05640 [cheY]/GH723_06340 [cheY] and cheB by phosphorylation.
- cheB activates and inhibits GH723_06330 [mcp] group (GH723_06330 [mcp], GH723_06335 [mcp], GH723_11270 [mcp], GH723_17710 [mcp]) by demethylation.
- GH723_06330 [mcp] group activates the complex of GH723_06325 [cheW] + GH723_06320 [cheA].
- GH723_05640 [cheY]/GH723_06340 [cheY] acts indirectly on the complex of fliN + fliM + fliG.
- The complex of fliN + fliM + fliG acts indirectly on the complex of GH723_05745 [motA] + GH723_05750 [motB].
- GH723_06350 [cheR] activates and inhibits GH723_06330 [mcp] group by methylation.
- GH723_06355 [cheX] inhibits GH723_05640 [cheY]/GH723_06340 [cheY] by dephosphorylation.
- fliN inhibits GH723_05640 [cheY]/GH723_06340 [cheY] by dephosphorylation.

## Genes
- GH723_06330: hypothetical protein [K03406]
- GH723_06335: hypothetical protein [K03406]
- GH723_11270: methyl-accepting chemotaxis protein [K03406]
- GH723_17710: hypothetical protein [K03406]
- GH723_06320: histidine kinase [K03407; EC 2.7.13.3]
- GH723_06325: chemotaxis protein CheW [K03408]
- GH723_05640: response regulator [K03413]
- GH723_06340: response regulator [K03413]
- GH723_06355: hypothetical protein [K03409]
- cheB (GH723_06345): chemotaxis-specific protein-glutamate methyltransferase CheB [K03412; EC 3.1.1.61, 3.5.1.44]
- GH723_06350: hypothetical protein [K00575; EC 2.1.1.80]
- fliG (GH723_05700): flagellar motor switch protein FliG [K02410]
- fliM (GH723_05760): flagellar motor switch protein FliM [K02416]
- fliN (GH723_05765): flagellar motor switch protein FliN [K02417]
- GH723_05745: motility protein A [K02556]
- GH723_05750: OmpA family protein [K02557]
